Photosynthesis > photorespiration > hydroxypyruvate reductase activities
Zea mays, MapMan bin assignment (MapMan store resource 537)

Identifier: 1.3.6
Parent bin: Photosynthesis > photorespiration
Child terms with annotated genes: Photosynthesis > photorespiration > hydroxypyruvate reductase activities > peroxisomal hydroxypyruvate reductase (HPR1) (1); Photosynthesis > photorespiration > hydroxypyruvate reductase activities > non-peroxisomal hydroxypyruvate reductase (HPR) (6)

Photosynthesis > photorespiration > hydroxypyruvate reductase activities > peroxisomal hydroxypyruvate reductase (HPR1) (1):
LOC100193709

Photosynthesis > photorespiration > hydroxypyruvate reductase activities > non-peroxisomal hydroxypyruvate reductase (HPR) (6):
LOC100191765, LOC103641421, LOC103646852, LOC100280775, LOC100280398, LOC100281069
